# Lipid metabolism > lipid degradation > fatty acid degradation > auxiliary degradation activities > dienoyl-CoA isomerase

Organism: Trifolium pratense
Source: MapMan bin assignment (PLAZA 5.0)

Genes assigned to this bin (1):
- TPR.G417

Identifier: 5.7.3.5.2
Parent bin: Lipid metabolism > lipid degradation > fatty acid degradation > auxiliary degradation activities
